Regulon: bZIP42 targets
Species: Arabidopsis thaliana
Database: PlantRegMap
Transcription factor gene: AT3G30530

Targets with a motif in open or footprinted chromatin (696):
PSAL, AT3G25160, AT5G63190, GDPD2, HEME2, AT1G08210, AT1G13640, AT2G18876, TOC1, Tic22-III, AT3G50910, AT5G05350, HAT2, AT1G18090, AT1G21670, AT3G13882, SQS1, AT3G20170, SMO1-2, AT3G02330, AT1G20270, AT1G69800, SPL15, AT4G21310, DUF6,
AT3G10210, RPS15AD, CRT1a, AT3G56320, AT2G41790, AT5G53490, AT4G26670, HON5, SPHK2, ABIL1, AT1G05340, COR413IM1, HAB1, AT1G22930, AT4G03100, AT1G11380, SPHK1, AT5G02815, AT5G58620, PSBO2, AT5G60630, AT5G55530, AT1G18830, AT1G53400, AT1G07660,
GTE7, AT4G13010, AT3G15550, CSP3, COR413-PM2, AT5G24810, DGD1, AT4G37380, AT3G08890, KIN10, ARF19, AT1G63290, AT5G52430, AT2G25430, AT5G65360, AT3G22090, BBX27, ACR6, AKR2, AT3G05675, EPC1, RR1, RAD4, PYE, BRCA2(IV),
SEC22, AT4G29400, AT1G01490, UGT84A2, AT2G01900, AT4G14720, XRCC4, MAPKKK17, HON4, AT1G01830, AT4G15080, AT2G23790, AT3G54500, ABCG25, AT2G34670, AT1G62181, ABCI20, STY8, TBP1, AT2G40480, AT1G27470, ATXRCC1, PRR5, AT4G32480, AT3G61260,
AT3G49140, AT5G02090, AT1G20230, AT3G20690, AT2G43340, PDIL2-2, AT4G29960, ORP1C, ASIL2, AT1G50450, ENODL8, THI1, AT1G10090, AT1G76740, AT5G02570, AT1G07830, AT3G46730, AT5G63380, AT2G45820, WNK6, VAL3, PRR7, AT1G05805, AT5G65440, AT4G34840,
AT3G14160, AT1G26790, AT5G42050, AT1G74390, AT5G53310, GH9A1, AT5G59740, AT3G01850, AT5G23280, PRR3, AT3G15548, CYCT1;2, AAE14, AT1G80555, APR2, AT5G55040, AT4G01865, AT3G09100, AT3G01740, BAK1, DSI-1VOC, AT3G03680, YUC8, AT2G19790, FUS9,
AT4G08330, PUB9, SHL1, AT3G23080, RTFL19, AT5G66050, AT2G46535, AT1G48830, AT1G16790, FLS1, AT1G69890, AT4G37480, AT1G18610, AT3G25400, PSAN, AT4G32330, ATSDI1, AT3G56330, AT4G19480, AT2G32315, UXS3, AT2G30000, AT1G32710, MIR825, RABA4a,
AT5G09445, AT1G19680, PPD1, AT3G57890, IKU1, AT1G52590, AT5G58575, AT3G56270, HAOX2, ARL, HTB2, CDF2, DMC1, AT5G26990, AT4G24100, ADK, AT1G12423, AT5G06220, UNE5, GI, AT5G16650, PCL1, AT5G27470, AT5G02960, AT3G11560,
AT5G58090, AT3G20380, AT2G21960, AT2G43240, AT2G40400, AT5G19940, APR1, PUM23, EER4, DAL1, AT1G18773, AT1G64050, SIG4, AT3G46720, APK2B, GUT1, CDF1, AT4G39420, AT1G52600, ATATH8, NdhO, FIP2, WAKL4, LTO1, AT5G58800,
AT1G22750, AT5G18650, AT2G39170, AT5G64850, AT5G45690, ABCI19, FBS1, AT5G66480, AT2G41710, AT5G03905, AT2G42750, HTB11, RKP, ENODL7, GRF9, AT3G58210, AT4G24920, AT3G16990, AT1G68300, AT5G40860, AT3G22440, AT5G39785, NF-YA3, HPR, AT3G51540,
AT3G26935, EMB3012, AT5G18630, VAB1, AT4G39050, AT5G10400, ACBP3, ZIFL1, AT2G39980, ALDH2C4, AT2G21187, AT5G24820, AT3G53650, AT1G02670, AT3G15520, ATSPO11-1, SCO1, AT4G20700, AT5G51110, CALS1, SEN1, MEE62, AT1G34420, AT5G06980, BGLU46,
TIM10, AT1G74400, AT1G62420, AT5G25280, AT1G77220, AT1G64618, BAM1, AT3G15450, GAPCP-1, ABCC13, ABI1, AT4G38380, AGY1, FTSH8, AT5G15510, AT3G30460, AT5G60142, AT3G04040, AT3G53640, RPN12b, AT2G41250, AT2G24440, AT1G03290, VHP2;2, AT4G25620,
AT1G03270, AT1G77810, AT5G40340, AT5G15500, ALIS5, AT2G33180, TRM34, AT2G37240, HCF109, PSAF, CPL3, ATG8E, XERO1, AT1G08040, AT2G46850, HMGB6, AT1G42480, P58IPK, AT5G52420, CLC-E, AT3G56350, MRL1, GBF3, Pnsl5, AT1G77520,
AT1G80850, SUN2, AT5G51260, AT4G24110, AT5G46390, AT3G61930, AT2G04690, PDIL1-1, AT3G09690, ZFWD1, ETFQO, FRO3, AT3G27680, SAR1B, MC4, AT5G57100, PSBX, LHCB2.3, HMGB2, AT5G27760, STY17, PEX12, COG0212, DREB2C, AT1G05785,
INVH, GBF2, MTM1, TRFL3, AT4G31330, CPK30, AT1G04420, AT2G14510, AT3G51990, NAC089, COR27, SPS3F, AT3G50845, p24beta2, AT2G29628, BTS, AT1G70950, AT4G29390, SRF2, AT5G55180, AT2G43560, AT2G01300, AT3G09550, AT3G19274, AT1G19330,
PTAC16, AT3G08020, GRXS13, UCP3, AT5G02280, LPAT5, AT1G07030, AT2G28940, EPR1, AT5G43540, emb2171, AT5G47420, SAPX, RABA1c, AT3G49650, AT4G21926, HCF244, UVR3, STE1, AT3G07730, AT3G62422, ERF15, CDF3, AT1G76020, AT5G51010,
AT5G64380, AT3G14067, AT3G18860, AT1G78020, AT1G33610, YCF37, RHS17, AMY3, PRA1.A3, AT5G20030, AT1G20691, ROPGEF6, AT5G58100, AT3G61690, AT5G19390, MRH1, AT1G07820, BBX29, AGT2, AT2G48030, Tic62, AT5G64910, AT1G26665, AT5G54760, RAB1C,
ACO2, GRP2, AT4G33980, PI4K GAMMA 7, HVA22K, SEC61 BETA, AT2G28720, SK13, HSL1, AT1G69570, ETG1, AT3G03100, OTLD1, AT3G21781, SYP41, EMB2804, AT1G80570, AT4G39838, AT2G43390, AT3G56360, AT2G37660, DIN4, AT3G45965, U3D, CLT3,
RPC14, CESA1, AT5G10980, AT5G42570, AT1G47970, BHLH92, AGO1, ATPC1, AT1G48840, SUVH9, AT3G23700, AT1G54050, AT3G29305, c-NAD-MDH1, AT3G15090, TBL45, AT1G20816, ASIL1, TRFL6, PUM18, DJ1A, PGR5-LIKE A, AT1G14730, AT1G04500, CHR17,
PAS1, AT2G24550, PRS2, ATAF1, SKIP6, TOC64-V, RAB1A, AT1G20225, BIP3, AT3G56140, NUFIP, PETE1, EMF1, FBS2, PDIL2-3, PnsL2, AT4G14622, MAPKKK18, AT2G21520, AT3G46630, PSAK, AT3G61826, GRP2B, SDG14, AT2G15695,
AT5G23890, AT3G05400, AT1G11230, CRR3, AT3G48390, AT5G65260, AT1G27480, AT2G41190, UKL3, AT5G47180, ACC2, CYCD1;1, AT2G35880, ALDH5F1, AE7, AT2G18193, RMA1, AT4G16660, AT4G09060, RIBA2, HGO, AT1G11880, GSTF8, AT5G18850, AT2G38840,
AT4G31340, P5CS2, BIP2, FMO, AT3G03180, AT5G65300, AT3G51530, PYL7, AT4G20690, XTH6, TIN1, UBC10, CAT3, AT5G45660, BCE2, PRMT4A, AT5G64170, CSD1, AT3G07940, AT2G22080, AT4G29905, MIR172b, AT1G60380, AT2G37470, AT4G30060,
NAC046, PABN1, PSAE-2, AT4G11845, CPSRP54, AT5G41060, AT2G39950, AT4G14500, HSA32, BZIP53, LEA4-5, AT2G38152, AT1G23440, TROL, ANT1, AT2G45720, PLAT1, UGE1, FKF1, AT2G36030, ATS3, AT4G09750, AT2G17500, AT4G17540, AT1G54095,
AT2G47720, PANK1, AT4G14900, EMB2766, ASP3, AT4G02940, CAM3, AT4G19550, AT1G50732, AT2G32320, MCCA, AFB2, AT1G53025, IWS1, AT5G45745, AT1G74730, AT5G42950, AT2G41090, ACX2, TOC132, AT2G24130, AT4G32285, SMO1-1, PSAE-1, AT5G45840,
AT1G44000, AT3G20340, THIC, AT5G18450, RVE1, MIPS1, ckl4, AT5G02970, AT5G40660, AT4G29610, AT5G61190, AT5G60150, AGT3, HMGB3, AT1G80550, AT1G73170, AT1G11480, AT5G07090, AT5G66052, AT4G36820, AT1G75730, RPL27, ERD2, AAH, AT3G45830,
HMGA, CLH1, AT2G20250, DHAR2, AT5G14710, AT4G14620, AIF1, PRR9, AT3G50860, AT3G13670, NTL8, AT3G58140, OTP81, SRG3, NADP-ME4, AT4G24231, AT5G64180, AT1G68820, SAH7, GolS3, VPS54, AT4G35850, AT5G65480, AT5G51540, RMA2,
AT2G36200, SFP1, AT5G02220, PSBP-1, AT3G02340, AT5G15820, CSN5B, BIP1, KICP-02, SEX4, CPI1, AT5G51150, AT3G50690, HSFA3, HTB9, ALAAT2, AT5G65120, AT5G01420, UBC32, AT5G18320, HHP3, AT3G51980, AT5G52960, AT5G61670, COR314-TM2,
AT1G75740, ETP1, AT2G47710, CRT1b, AT5G19930, RIBA3, AT2G24020, AT4G31010, ATTPPA, AT5G02811, BOA, RHL2, AT1G02700, AT4G34630, AT1G74510, HSFA7A, OXS2, AT3G51670, FHY1, AT5G52950, PSI-P
